Organism: Coffea canephora
Source: MapMan bin assignment (PLAZA 5.0)

Genes assigned to this bin (1):
- Cc05_g09330

MapMan bin: Lipid metabolism > glycerolipid biosynthesis > phosphatidylglycerol > phosphatidylglycerophosphate phosphatase (PGPP)
Identifier: 5.2.7.3
Parent bin: Lipid metabolism > glycerolipid biosynthesis > phosphatidylglycerol
